Pathway: Inositol phosphate metabolism - Enterobacter kobei ENHKU01
KEGG pathway eno00562
Organism: Enterobacter kobei ENHKU01 (Prokaryotes > Bacteria > Enterobacteria > Enterobacter)
The steps and any description are KEGG's general ones. This genome's genes are matched to them by orthology.
Only part of this genome's gene assignments is listed here.
Class: Metabolism > Carbohydrate metabolism

## Reactions
1D-myo-Inositol 3-phosphate => myo-Inositol. 1D-myo-Inositol 3-phosphate + H2O <=> myo-Inositol + Orthophosphate (R01187, EC 3.1.3.25). Catalysed by myo-inositol-1(or 4)-monophosphatase: ECENHK_16555.
Inositol 1-phosphate => myo-Inositol. Inositol 1-phosphate + H2O <=> myo-Inositol + Orthophosphate (R01185, EC 3.1.3.25). Catalysed by myo-inositol-1(or 4)-monophosphatase: ECENHK_16555.
myo-Inositol <=> 2,4,6/3,5-Pentahydroxycyclohexanone. myo-Inositol + NAD+ <=> 2,4,6/3,5-Pentahydroxycyclohexanone + NADH + H+ (R01183, EC 1.1.1.18). Catalysed by myo-inositol 2-dehydrogenase / D-chiro-inositol 1-dehydrogenase: ECENHK_16345.
2,4,6/3,5-Pentahydroxycyclohexanone <=> 3D-3,5/4-Trihydroxycyclohexane-1,2-dione. 2,4,6/3,5-Pentahydroxycyclohexanone <=> 3D-3,5/4-Trihydroxycyclohexane-1,2-dione + H2O (R02782, EC 4.2.1.44). Catalysed by inosose dehydratase: ECENHK_16315.
3D-3,5/4-Trihydroxycyclohexane-1,2-dione => 5-Deoxy-D-glucuronate. 3D-3,5/4-Trihydroxycyclohexane-1,2-dione + H2O <=> 5-Deoxy-D-glucuronate (R08603, EC 3.7.1.22). Catalysed by 3D-(3,5/4)-trihydroxycyclohexane-1,2-dione acylhydrolase (decyclizing): ECENHK_16350.
5-Deoxy-D-glucuronate <=> 2-Deoxy-5-keto-D-gluconic acid (R08503, EC 5.3.1.30). Catalysed by 5-deoxy-glucuronate isomerase: ECENHK_16310.
2-Deoxy-5-keto-D-gluconic acid => 2-Deoxy-5-keto-D-gluconic acid 6-phosphate. 2-Deoxy-5-keto-D-gluconic acid + ATP <=> 2-Deoxy-5-keto-D-gluconic acid 6-phosphate + ADP (R05661, EC 2.7.1.92). Catalysed by 5-dehydro-2-deoxygluconokinase: ECENHK_16320.
3-Oxopropanoate => Acetyl-CoA. 3-Oxopropanoate + CoA + NAD+ <=> Acetyl-CoA + CO2 + NADH + H+ (R00705, EC 1.2.1.18, 1.2.1.27). Catalysed by malonate-semialdehyde dehydrogenase (acetylating) / methylmalonate-semialdehyde dehydrogenase: ECENHK_16355.
3-Oxopropanoate => Acetyl-CoA. 3-Oxopropanoate + CoA + NADP+ <=> Acetyl-CoA + CO2 + NADPH + H+ (R00706, EC 1.2.1.18). Catalysed by malonate-semialdehyde dehydrogenase (acetylating) / methylmalonate-semialdehyde dehydrogenase: ECENHK_16355.
Glycerone phosphate => D-Glyceraldehyde 3-phosphate. D-Glyceraldehyde 3-phosphate <=> Glycerone phosphate (R01015, EC 5.3.1.1). Catalysed by triosephosphate isomerase (TIM): tpiA (ECENHK_21700).
myo-Inositol 4-phosphate => myo-Inositol. myo-Inositol 4-phosphate + H2O <=> myo-Inositol + Orthophosphate (R01186, EC 3.1.3.25). Catalysed by myo-inositol-1(or 4)-monophosphatase: ECENHK_16555.
1D-chiro-Inositol <=> 1-Keto-D-chiro-inositol. 1D-chiro-Inositol + NAD+ <=> 1-Keto-D-chiro-inositol + NADH + H+ (R09951, EC 1.1.1.369). Catalysed by myo-inositol 2-dehydrogenase / D-chiro-inositol 1-dehydrogenase: ECENHK_16345.
